D-glycero-D-manno-heptose 7-phosphate biosynthesis in Mangrovivirga cuniculi

Class: Carbohydrate biosynthesis. Proteins placed by automatic annotation (unreviewed entries).

Sub-pathway: D-glycero-alpha-D-manno-heptose 7-phosphate and D-glycero-beta-D-manno-heptose 7-phosphate from sedoheptulose 7-phosphate
Step 1 of 1: D-sedoheptulose-7-phosphate isomerase (EC 5.3.1.28). Genes: gmhA (DCC35_05175, A0A4D7K417)
  2 D-sedoheptulose 7-phosphate = D-glycero-alpha-D-manno-heptose 7-phosphate + D-glycero-beta-D-manno-heptose 7-phosphate [RHEA:27489]
